Gluconeogenesis in Kribbella qitaiheensis

Class: Carbohydrate biosynthesis. Proteins placed by automatic annotation (unreviewed entries).

Member: pyruvate, water dikinase (EC 2.7.9.2). Genes: F1D05_02410 (A0A7G6WSK2)
  pyruvate + ATP + H2O = phosphoenolpyruvate + AMP + phosphate + 2 H(+) [RHEA:11364]
Member: triose-phosphate isomerase (EC 5.3.1.1). Genes: tpiA (F1D05_03320, A0A7G6WT01)
  D-glyceraldehyde 3-phosphate = dihydroxyacetone phosphate [RHEA:18585]
